A KEGG organism pathway
Organism: Emticicia sp. 21SJ11W-3 (Prokaryotes > Bacteria > Bacteroidota > Emticicia)
Derived from the reference map by orthology, which does not show that the pathway is active here.

Genes
* MB380_12645: acyl-CoA dehydrogenase family protein [K00232; EC 1.3.3.6]
* MB380_07415: AMP-binding protein [K01897; EC 6.2.1.3]
* MB380_19930: AMP-binding protein [K01897; EC 6.2.1.3]
* MB380_20945: long-chain fatty acid--CoA ligase [K01897; EC 6.2.1.3]
* MB380_21285: long-chain fatty acid--CoA ligase [K01897; EC 6.2.1.3]
* MB380_04545: GHMP kinase [K00869; EC 2.7.1.36]
* MB380_20310: NADP-dependent isocitrate dehydrogenase [K00031; EC 1.1.1.42]
* MB380_21520: isocitrate dehydrogenase (NADP(+)) [K00031; EC 1.1.1.42]
* MB380_10625: hydroxymethylglutaryl-CoA lyase [K01640; EC 4.1.3.4]
* MB380_06520: catalase [K03781; EC 1.11.1.6]
* MB380_01140: superoxide dismutase [K04564; EC 1.15.1.1]
* MB380_07585: superoxide dismutase [K04564; EC 1.15.1.1]

This pathway is Peroxisome - Emticicia sp. 21SJ11W-3.
KEGG pathway emz04146
Class: Cellular Processes > Transport and catabolism
